Organism: Aspergillus thermomutatus. Proteins placed by automatic annotation (unreviewed entries).

Member: lycopene beta-cyclase (EC 5.5.1.19); 15-cis-phytoene synthase (EC 2.5.1.32). Genes: CDV56_108150 (A0A397HUN6)
  gamma-carotene = all-trans-beta-carotene [RHEA:32239]
  all-trans-lycopene = gamma-carotene [RHEA:32219]
  2 (2E,6E,10E)-geranylgeranyl diphosphate = 15-cis-phytoene + 2 diphosphate [RHEA:34475]

Pathway: beta-carotene biosynthesis (carotenoid biosynthesis) in Aspergillus thermomutatus.
